A KEGG organism pathway
Organism: Tyto alba (Barn owl) (Eukaryotes > Animals > Birds > Strigiformes)
Genes are placed on KEGG's reference pathway by orthology. The organism may not use every step.

Reaction sequence 1
1) alpha-D-Glucose => alpha-D-Glucose 6-phosphate. ATP + alpha-D-Glucose <=> ADP + alpha-D-Glucose 6-phosphate (R01786, EC 2.7.1.1, 2.7.1.2). Catalysed by hexokinase: HK3 (104357108), HKDC1 (104360392), HK1 (104365546), 104368811; glucokinase: GCK (104368397). Alternatively: alpha-D-Glucose + ADP <=> alpha-D-Glucose 6-phosphate + AMP (R09085, EC 2.7.1.147). Catalysed by ADP-dependent glucokinase: ADPGK (104361962).
2) alpha-D-Glucose 6-phosphate <=> D-Fructose 6-phosphate (R13199, EC 5.3.1.9). Catalysed by glucose-6-phosphate isomerase: GPI (104355781).
3) D-Fructose 6-phosphate => D-Fructose 1,6-bisphosphate. ATP + D-Fructose 6-phosphate <=> ADP + D-Fructose 1,6-bisphosphate (R00756, EC 2.7.1.11). Catalysed by 6-phosphofructokinase 1: PFKP (104358699), PFKM (116960067), PFKL (116961479).
4) D-Fructose 1,6-bisphosphate <=> Glycerone phosphate + D-Glyceraldehyde 3-phosphate (R01068, EC 4.1.2.13). Catalysed by fructose-bisphosphate aldolase, class I: ALDOB (104367288), ALDOC (116964514).
5) Glycerone phosphate <=> D-Glyceraldehyde 3-phosphate. D-Glyceraldehyde 3-phosphate <=> Glycerone phosphate (R01015, EC 5.3.1.1). Catalysed by triosephosphate isomerase (TIM): TPI1 (104361988).
6) D-Glyceraldehyde 3-phosphate <=> 3-Phospho-D-glyceroyl phosphate. D-Glyceraldehyde 3-phosphate + Orthophosphate + NAD+ <=> 3-Phospho-D-glyceroyl phosphate + NADH + H+ (R01061, EC 1.2.1.12). Catalysed by glyceraldehyde 3-phosphate dehydrogenase (phosphorylating): GAPDH (104358802).
7) 3-Phospho-D-glyceroyl phosphate <=> 3-Phospho-D-glycerate. ATP + 3-Phospho-D-glycerate <=> ADP + 3-Phospho-D-glyceroyl phosphate (R01512, EC 2.7.2.3). Catalysed by phosphoglycerate kinase: PGK1 (104363623).
8) 3-Phospho-D-glycerate <=> 2-Phospho-D-glycerate. 2-Phospho-D-glycerate <=> 3-Phospho-D-glycerate (R01518, EC 5.4.2.11). Catalysed by 2,3-bisphosphoglycerate-dependent phosphoglycerate mutase: PGAM1 (104358123); bisphosphoglycerate/phosphoglycerate mutase: BPGM (104361469).
9) 2-Phospho-D-glycerate <=> Phosphoenolpyruvate. 2-Phospho-D-glycerate <=> Phosphoenolpyruvate + H2O (R00658, EC 4.2.1.11). Catalysed by enolase 1/2/3: ENO1 (104359081), ENO2 (104366982); enolase 4: ENO4 (104367368).
10) Phosphoenolpyruvate => Pyruvate. ATP + Pyruvate <=> ADP + Phosphoenolpyruvate (R00200, EC 2.7.1.40). Catalysed by pyruvate kinase: PKM (104357317).

Reaction sequence 2
1) Oxaloacetate => Phosphoenolpyruvate. GTP + Oxaloacetate <=> GDP + Phosphoenolpyruvate + CO2 (R00431, EC 4.1.1.32). Catalysed by phosphoenolpyruvate carboxykinase (GTP): PCK1 (104357874). Alternatively: ITP + Oxaloacetate <=> IDP + Phosphoenolpyruvate + CO2 (R00726, EC 4.1.1.32). Catalysed by phosphoenolpyruvate carboxykinase (GTP): PCK1.
2) Phosphoenolpyruvate <=> 2-Phospho-D-glycerate. Reaction R00658 (ENO1, ENO2, ENO4), as in step 9 of reaction sequence 1.
3) 2-Phospho-D-glycerate <=> 3-Phospho-D-glycerate. Reaction R01518 (PGAM1, BPGM), as in step 8 of reaction sequence 1.
4) 3-Phospho-D-glycerate <=> 3-Phospho-D-glyceroyl phosphate. Reaction R01512 (PGK1), as in step 7 of reaction sequence 1.
5) 3-Phospho-D-glyceroyl phosphate <=> D-Glyceraldehyde 3-phosphate. Reaction R01061 (GAPDH), as in step 6 of reaction sequence 1.
6) D-Glyceraldehyde 3-phosphate <=> Glycerone phosphate. Reaction R01015 (TPI1), as in step 5 of reaction sequence 1.
7) Glycerone phosphate + D-Glyceraldehyde 3-phosphate <=> D-Fructose 1,6-bisphosphate. Reaction R01068 (ALDOB, ALDOC), as in step 4 of reaction sequence 1.
8) D-Fructose 1,6-bisphosphate => D-Fructose 6-phosphate. D-Fructose 1,6-bisphosphate + H2O <=> D-Fructose 6-phosphate + Orthophosphate (R00762, EC 3.1.3.11). Catalysed by fructose-1,6-bisphosphatase I: FBP1 (104364511), 104367487.

Reaction sequence 3
1) Pyruvate + Thiamin diphosphate => 2-(alpha-Hydroxyethyl)thiamine diphosphate. Pyruvate + Thiamin diphosphate <=> 2-(alpha-Hydroxyethyl)thiamine diphosphate + CO2 (R00014, EC 1.2.4.1). Catalysed by pyruvate dehydrogenase E1 component subunit alpha: PDHA1 (104369371); pyruvate dehydrogenase E1 component subunit beta: PDHB (104356134).
2) 2-(alpha-Hydroxyethyl)thiamine diphosphate + Enzyme N6-(lipoyl)lysine <=> [Dihydrolipoyllysine-residue acetyltransferase] S-acetyldihydrolipoyllysine + Thiamin diphosphate (R03270, EC 1.2.4.1). Catalysed by pyruvate dehydrogenase E1 component subunit alpha: PDHA1; pyruvate dehydrogenase E1 component subunit beta: PDHB.
3) [Dihydrolipoyllysine-residue acetyltransferase] S-acetyldihydrolipoyllysine <=> Acetyl-CoA + Enzyme N6-(dihydrolipoyl)lysine. Acetyl-CoA + Enzyme N6-(dihydrolipoyl)lysine <=> CoA + [Dihydrolipoyllysine-residue acetyltransferase] S-acetyldihydrolipoyllysine (R02569, EC 2.3.1.12). Catalysed by pyruvate dehydrogenase E2 component (dihydrolipoyllysine-residue acetyltransferase): DLAT (104361504).
- Alternative to steps 1-3: Pyruvate => Acetyl-CoA. Pyruvate + CoA + NAD+ <=> Acetyl-CoA + CO2 + NADH + H+ (R00209, EC 1.2.1.104). Catalysed by pyruvate dehydrogenase E1 component subunit alpha: PDHA1; pyruvate dehydrogenase E1 component subunit beta: PDHB; dihydrolipoyl dehydrogenase: DLD (104364932); pyruvate dehydrogenase E2 component (dihydrolipoyllysine-residue acetyltransferase): DLAT.
4) Enzyme N6-(dihydrolipoyl)lysine <=> Enzyme N6-(lipoyl)lysine. Enzyme N6-(dihydrolipoyl)lysine + NAD+ <=> Enzyme N6-(lipoyl)lysine + NADH + H+ (R07618, EC 1.8.1.4). Catalysed by dihydrolipoyl dehydrogenase: DLD.

Further reactions
- alpha-D-Glucose <=> beta-D-Glucose (R01602, EC 5.1.3.3). Catalysed by aldose 1-epimerase: GALM (104368436).
- beta-D-Glucose => beta-D-Glucose 6-phosphate. ATP + beta-D-Glucose <=> ADP + beta-D-Glucose 6-phosphate (R01600, EC 2.7.1.1, 2.7.1.2). Catalysed by hexokinase: HK3, HKDC1, HK1, 104368811; glucokinase: GCK.
- beta-D-Glucose <=> beta-D-Glucose 6-phosphate. beta-D-Glucose + ADP <=> beta-D-Glucose 6-phosphate + AMP (R09086, EC 2.7.1.147). Catalysed by ADP-dependent glucokinase: ADPGK.
- alpha-D-Glucose 6-phosphate => alpha-D-Glucose. alpha-D-Glucose 6-phosphate + H2O <=> alpha-D-Glucose + Orthophosphate (R01788, EC 3.1.3.9). Catalysed by glucose-6-phosphatase: G6PC1 (104365234), G6PC2 (104366573), 122152839.
- alpha-D-Glucose 6-phosphate <=> beta-D-Glucose 6-phosphate (R02739, EC 5.3.1.9). Catalysed by glucose-6-phosphate isomerase: GPI.
- alpha-D-Glucose 6-phosphate <=> beta-D-Fructose 6-phosphate (R02740, EC 5.3.1.9). Catalysed by glucose-6-phosphate isomerase: GPI.
- 3-Phospho-D-glyceroyl phosphate <=> 2,3-Bisphospho-D-glycerate (R01662, EC 5.4.2.4). Catalysed by bisphosphoglycerate/phosphoglycerate mutase: BPGM.
- 2,3-Bisphospho-D-glycerate <=> 3-Phospho-D-glycerate. 2,3-Bisphospho-D-glycerate + Protein histidine <=> 3-Phospho-D-glycerate + Protein N(tau)-phospho-L-histidine (R01516, EC 5.4.2.11). Catalysed by bisphosphoglycerate/phosphoglycerate mutase: BPGM.
- 2,3-Bisphospho-D-glycerate => 2-Phospho-D-glycerate. 2,3-Bisphospho-D-glycerate + H2O <=> 2-Phospho-D-glycerate + Orthophosphate (R09532, EC 3.1.3.80). Catalysed by multiple inositol-polyphosphate phosphatase / 2,3-bisphosphoglycerate 3-phosphatase: MINPP1 (104358323).
- Acetate => Acetyl-CoA. ATP + Acetate + CoA <=> AMP + Diphosphate + Acetyl-CoA (R00235, EC 6.2.1.1). Catalysed by acetyl-CoA synthetase: ACSS1 (104359352), ACSS2 (104368406).
- Acetaldehyde <=> Acetate. Acetaldehyde + NAD+ + H2O <=> Acetate + NADH + H+ (R00710, EC 1.2.1.3). Catalysed by aldehyde dehydrogenase (NAD+): 104367462, 104367463, ALDH2 (104368500), ALDH16A1 (116964693); aldehyde dehydrogenase family 9 member A1: ALDH9A1 (104368445); aldehyde dehydrogenase family 7 member A1: ALDH7A1 (104360643).
- Acetaldehyde <=> Acetate. Acetaldehyde + NADP+ + H2O <=> Acetate + NADPH + H+ (R00711, EC 1.2.1.5). Catalysed by aldehyde dehydrogenase (NAD(P)+): ALDH3B1 (104367834), 116961870.
- (S)-Lactate <=> Pyruvate. (S)-Lactate + NAD+ <=> Pyruvate + NADH + H+ (R00703, EC 1.1.1.27). Catalysed by L-lactate dehydrogenase: LDHA (104358990), LDHB (104361592).
- Ethanol <=> Acetaldehyde. Ethanol + NADP+ <=> Acetaldehyde + NADPH + H+ (R00746, EC 1.1.1.2). Catalysed by alcohol dehydrogenase (NADP+): AKR1A1 (104360899).
- Ethanol <=> Acetaldehyde. Ethanol + NAD+ <=> Acetaldehyde + NADH + H+ (R00754, EC 1.1.1.1). Catalysed by S-(hydroxymethyl)glutathione dehydrogenase / alcohol dehydrogenase: 104368469; alcohol dehydrogenase 1/7: 104366411, 116964723, 122154910, 122154911.
- D-Glucose 1-phosphate <=> alpha-D-Glucose 6-phosphate (R00959, EC 5.4.2.2). Catalysed by phosphoglucomutase: PGM1 (104365997); phosphoglucomutase / phosphopentomutase: PGM2 (104355872).

Other genes on the map
- PDHX (104367571): pyruvate dehydrogenase protein X component, mitochondrial [K13997]

Name of this pathway: Glycolysis / Gluconeogenesis - Tyto alba (Barn owl)
KEGG pathway tala00010
Class: Metabolism > Carbohydrate metabolism

Modules complete in this genome
- Glycolysis, core module involving three-carbon compounds (M00002)
- Gluconeogenesis, oxaloacetate => fructose-6P (M00003)
- Glycolysis (Embden-Meyerhof pathway), glucose => pyruvate (M00001)
- Pyruvate oxidation, pyruvate => acetyl-CoA (M00307)
